# Ribosome biogenesis in eukaryotes - Pasteurella canis
KEGG pathway pcai03008
Organism: Pasteurella canis (Prokaryotes > Bacteria > other Gammaproteobacteria > Pasteurella)
Projected from a reference pathway through KEGG orthologs, so not all of it need apply to this organism.
Class: Genetic Information Processing > Translation

## Genes
- rnc (K7G93_000114): ribonuclease III [K03685; EC 3.1.26.3]
- orn (K7G93_000345): oligoribonuclease [K13288; EC 3.1.-.-]
